Pyridoxal 5'-phosphate salvage in Amycolatopsis alba DSM 44262

Class: Cofactor metabolism. Proteins placed by automatic annotation (unreviewed entries).

Sub-pathway: pyridoxal 5'-phosphate from pyridoxine 5'-phosphate
Step 1 of 1: pyridoxal 5'-phosphate synthase (EC 1.4.3.5). Genes: pdxH (CFP75_01065, A0A229S998)
  pyridoxine 5'-phosphate + O2 = pyridoxal 5'-phosphate + H2O2 [RHEA:15149]
  pyridoxamine 5'-phosphate + O2 + H2O = pyridoxal 5'-phosphate + H2O2 + NH4(+) [RHEA:15817]
